Protein export - Globicatella sanguinis
KEGG pathway gsg03060
Organism: Globicatella sanguinis (Prokaryotes > Bacteria > Bacilli > Globicatella)
Projected from a reference pathway through KEGG orthologs, so not all of it need apply to this organism.
Only part of this genome's gene assignments is listed here.
Class: Genetic Information Processing > Folding, sorting and degradation

The protein export is the active transport of proteins from the cytoplasm to the exterior of the cell, or to the periplasmic compartment in Gram-negative bacteria. The sec dependent pathway is the general protein export system that transports newly synthesized proteins into or across the cell membrane. The translocation channel is formed from a conserved trimeric membrane protein complex, called the Sec61/SecY complex. The twin-arginine translocation (Tat) pathway is another protein transport system that transports folded proteins in bacteria, archaea, and chloroplasts. Many Tat systems comprise three functionally different membrane proteins, TatA, TatB, and TatC, but TatA and TatE seem to have overlapping functions, with TatA having by far the more important role.

## Genes
- secA (CYJ72_006815): preprotein translocase subunit SecA [K03070; EC 7.4.2.8]
- secE (CYJ72_005930): preprotein translocase subunit SecE [K03073]
- secG (CYJ72_003790): preprotein translocase subunit SecG [K03075]
- secY (CYJ72_007240): preprotein translocase subunit SecY [K03076]
- lepB (CYJ72_000100): signal peptidase I [K03100; EC 3.4.21.89]
- lepB (CYJ72_006220): signal peptidase I [K03100; EC 3.4.21.89]
- lepB (CYJ72_007395): signal peptidase I [K03100; EC 3.4.21.89]
- lepB (CYJ72_007400): signal peptidase I [K03100; EC 3.4.21.89]
- lspA (CYJ72_000720): signal peptidase II [K03101; EC 3.4.23.36]
- ffh (CYJ72_002680): signal recognition particle subunit SRP54 [K03106; EC 3.6.5.4]
- ftsY (CYJ72_000475): fused signal recognition particle receptor [K03110]
- yidC (CYJ72_005750): YidC/Oxa1 family membrane protein insertase [K03217]
- yidC (CYJ72_011545): YidC/Oxa1 family membrane protein insertase [K03217]
